UMP biosynthesis via salvage pathway in Allostigmatella aurantiaca DW4/3-1

Class: Pyrimidine metabolism. Proteins placed by automatic annotation (unreviewed entries).

Sub-pathway: UMP from uracil
Step 1 of 1: uracil phosphoribosyltransferase (EC 2.4.2.9). Genes: upp (STAUR_0138, E3FKH4)
  UMP + diphosphate = 5-phospho-alpha-D-ribose 1-diphosphate + uracil [RHEA:13017]

Sub-pathway: UMP from uridine
Step 1 of 1: uridine/cytidine kinase (EC 2.7.1.48). Genes: udk (STAUR_4622, Q09AX6)
  uridine + ATP = UMP + ADP + H(+) [RHEA:16825]
  cytidine + ATP = CMP + ADP + H(+) [RHEA:24674]
